Organism: Polyporus arcularius HHB13444. Proteins placed by automatic annotation (unreviewed entries).

Sub-pathway: (S)-allantoin from urate
Step 1 of 3: factor independent urate hydroxylase (EC 1.7.3.3). Genes: K466DRAFT_493674 (A0A5C3PJ89)
  urate + O2 + H2O = 5-hydroxyisourate + H2O2 [RHEA:21368]

Pathway: urate degradation (purine metabolism) in Polyporus arcularius HHB13444.
